L-tyrosine biosynthesis in Thermothelomyces thermophilus ATCC 42464

Class: Amino-acid biosynthesis. Proteins placed by automatic annotation (unreviewed entries).

Sub-pathway: (4-hydroxyphenyl)pyruvate from prephenate (NADP(+) route)
Step 1 of 1: prephenate dehydrogenase (NADP(+)) (EC 1.3.1.13). Genes: MYCTH_2304552 (G2QES0)
  prephenate + NADP(+) = 3-(4-hydroxyphenyl)pyruvate + CO2 + NADPH [RHEA:21640]
